S-adenosylmethioninamine biosynthesis in Scandinavium goeteborgense

Class: Amine and polyamine biosynthesis. Proteins placed by automatic annotation (unreviewed entries).

Sub-pathway: S-adenosylmethioninamine from S-adenosyl-L-methionine
Step 1 of 1: adenosylmethionine decarboxylase (EC 4.1.1.50). Genes: speD (EC847_104255, A0A4R6ELD5)
  S-adenosyl-L-methionine + H(+) = S-adenosyl 3-(methylsulfanyl)propylamine + CO2 [RHEA:15981]
